MapMan bin: Phytohormone action > brassinosteroid > perception and signal transduction > protein kinase (BIN2)
Species: Ananas comosus
Database: MapMan bin assignment (PLAZA 5.0)
Identifier: 11.3.2.3
Parent bin: Phytohormone action > brassinosteroid > perception and signal transduction

Genes assigned to this bin (2):
- LOC109710829 (shaggy-related protein kinase eta-like)
- Aco010006
